EMBL GEMs Paenibacillus popilliae ATCC 14706: Glycolysis / Gluconeogenesis
Organism: Paenibacillus popilliae ATCC 14706
18 reactions and 22 genes.
The model file names no subsystems; reactions are grouped by the subsystem or pathway that their identifiers have in BiGG, VMH, KEGG or MetaCyc, so a group may be only a fragment of its pathway.

1. Alcohol dehydrogenase (ethanol, NADP), EC 1.1.1.1, 1.1.1.184, 1.1.1.2
   Ethanol + NADP+ ⇌ Acetaldehyde + H+ + NADPH  (cytosol)
   Genes: WP_006286952.1

2. Enolase, EC 4.2.1.11
   D-Glycerate 2-phosphate ⇌ H2O + Phosphoenolpyruvate  (cytosol)
   Genes: WP_006284513.1

3. Pyruvate kinase, EC 2.7.1.40
   ADP + H+ + Phosphoenolpyruvate → ATP + Pyruvate  (cytosol)
   Genes: WP_006284138.1 or WP_093471117.1

4. L-lactate dehydrogenase, EC 1.1.1.27
   L-Lactate + NAD+ ⇌ H+ + NADH + Pyruvate  (cytosol)
   Genes: WP_006286841.1

5. Pyruvate dehydrogenase, EC 2.3.1.12
   CoA + NAD+ + Pyruvate → Acetyl-CoA + CO2 + NADH  (cytosol)
   Genes: (WP_006283916.1 and WP_006283917.1 and WP_042226712.1) or (WP_006283916.1 and WP_006283917.1 and WP_042226712.1 and WP_042226715.1)

6. Glycine-cleavage complex, EC 1.8.1.4
   NAD+ + Dihydrolipolprotein → H+ + NADH + Lipoylprotein  (cytosol)
   Genes: WP_042226712.1

7. Hexokinase (D-glucose:ATP), EC 2.7.1.2
   ATP + D-Glucose → ADP + D-Glucose 6-phosphate + H+  (cytosol)
   Genes: WP_006284487.1

8. Glucose-6-phosphate isomerase, EC 5.3.1.9
   D-Glucose 6-phosphate ⇌ D-Fructose 6-phosphate  (cytosol)
   Genes: WP_042228863.1

9. Phosphofructokinase, EC 2.7.1.11
   ATP + D-Fructose 6-phosphate → ADP + D-Fructose 1,6-bisphosphate + H+  (cytosol)
   Genes: WP_006287731.1

10. Fructose-bisphosphate aldolase, EC 4.1.2.13
   D-Fructose 1,6-bisphosphate ⇌ Dihydroxyacetone phosphate + Glyceraldehyde 3-phosphate  (cytosol)
   Genes: WP_006284847.1 or WP_006287208.1

11. Triose-phosphate isomerase, EC 5.3.1.1
   Dihydroxyacetone phosphate ⇌ Glyceraldehyde 3-phosphate  (cytosol)
   Genes: WP_006284511.1

12. Glyceraldehyde-3-phosphate dehydrogenase, EC 1.2.1.59
   Glyceraldehyde 3-phosphate + NAD+ + Phosphate ⇌ 3-Phospho-D-glyceroyl phosphate + H+ + NADH  (cytosol)
   Genes: WP_006284509.1 or WP_006286159.1

13. Glyceraldehyde-3-phosphate dehydrogenase (NAD(P)+) (phosphorylating), EC 1.2.1.59
   3-Phospho-D-glyceroyl phosphate + H+ + NADPH → Glyceraldehyde 3-phosphate + NADP+ + Phosphate  (cytosol)
   Genes: WP_006286159.1

14. Fructose-bisphosphatase, EC 3.1.3.11
   D-Fructose 1,6-bisphosphate + H2O → D-Fructose 6-phosphate + Phosphate  (cytosol)
   Genes: WP_006283895.1

15. Phosphoglycerate mutase, EC 5.4.2.12
   D-Glycerate 2-phosphate ⇌ 3-Phospho-D-glycerate  (cytosol)
   Genes: WP_006287763.1 or WP_042229366.1

16. Glycogen phosphorylase
   Glycogen + Phosphate → D-Glucose 1-phosphate  (cytosol)

17. Glucose-1-phosphate adenylyltransferase, EC 2.7.7.27
   ATP + D-Glucose 1-phosphate + H+ → ADPglucose + Diphosphate  (cytosol)
   Genes: WP_006284913.1

18. Glycogen synthase (ADPGlc), EC 2.4.1.21
   ADPglucose → ADP + Glycogen + H+  (cytosol)
   Genes: WP_006285465.1